One subsystem of AGORA2 Anaerostipes hadrus ERR2221199, a genome-scale metabolic model of Anaerostipes hadrus ERR2221199, version 2.01: 19 reactions and 18 genes.

1. O-Acetyl-L-homoserine acetate-lyase, EC 2.5.1.49
   O-Acetyl-L-homoserine + Reduced thioredoxin + thiosulfate(2-) <-> Acetate + H+ + L-homocysteine + Sulfite + Oxidized thioredoxin  (cytosol)
   Genes: ERR2221199.contigs.RAST.CDS.655 or ERR2221199.contigs.RAST.CDS.101
   MetaNetX MNXR93985

2. cysteine synthase (Thiosulfate), EC 2.5.1.47
   O-Acetyl-L-serine + Reduced thioredoxin + thiosulfate(2-) <-> Acetate + L-cysteine + H+ + Sulfite + Oxidized thioredoxin  (cytosol)
   Genes: ERR2221199.contigs.RAST.CDS.558 or ERR2221199.contigs.RAST.CDS.1432
   MetaNetX MNXR82091

3. Cysteine Desulfhydrase, EC 4.4.1.1
   L-cysteine + H2O -> Hydrogen sulfide + Ammonium + Pyruvate  (cytosol)
   Genes: ERR2221199.contigs.RAST.CDS.3105
   MetaNetX MNXR82085

4. O-acetylhomoserine (thiol)-lyase, EC 2.5.1.49
   O-Acetyl-L-homoserine + Hydrogen sulfide -> Acetate + H+ + L-homocysteine  (cytosol)
   Genes: ERR2221199.contigs.RAST.CDS.101 or ERR2221199.contigs.RAST.CDS.655
   MetaNetX MNXR30666

5. homocysteine S-methyltransferase, EC 2.1.1.10
   S-Adenosyl-L-methionine + L-homocysteine -> S-Adenosyl-L-homocysteine + H+ + L-methionine  (cytosol)
   Genes: ERR2221199.contigs.RAST.CDS.2126
   MetaNetX MNXR2929

6. S-adenosylhomocysteine nucleosidase reversible, EC 3.2.2.9
   S-Adenosyl-L-homocysteine + H2O <-> Adenine + S-Ribosyl-L-homocysteine  (cytosol)
   Genes: ERR2221199.contigs.RAST.CDS.65 and ERR2221199.contigs.RAST.CDS.65
   MetaNetX MNXR579

7. ribosylhomocysteinase, EC 4.4.1.21
   H2O + S-Ribosyl-L-homocysteine -> L-homocysteine + D-ribose  (cytosol)
   MetaNetX MNXR79499

8. Homocysteine Methyltransferase, EC 2.1.1.10
   L-homocysteine + S-Methyl-L-methionine -> H+ + 2 L-methionine  (cytosol)
   Genes: ERR2221199.contigs.RAST.CDS.2126
   MetaNetX MNXR2930

9. Methionine Adenosyltransferase, EC 2.5.1.6
   ATP + H2O + L-methionine -> S-Adenosyl-L-methionine + phosphate + Diphosphate  (cytosol)
   Genes: ERR2221199.contigs.RAST.CDS.2184 or ERR2221199.contigs.RAST.CDS.2942
   Rhea 21083; KEGG R00177; MetaNetX MNXR101407

10. 5-MethyltetrahydrofolateL-homocysteine S-methyltransferase, EC 2.1.1.13
   5-Methyltetrahydrofolate + L-homocysteine <-> H+ + L-methionine + 5,6,7,8-Tetrahydrofolate  (cytosol)
   Genes: ERR2221199.contigs.RAST.CDS.404 or ERR2221199.contigs.RAST.CDS.403
   MetaNetX MNXR3495

11. cysteine synthase, EC 2.5.1.47
   O-Acetyl-L-serine + Hydrogen sulfide -> Acetate + L-cysteine + H+  (cytosol)
   Genes: ERR2221199.contigs.RAST.CDS.1432 or ERR2221199.contigs.RAST.CDS.558
   MetaNetX MNXR30965

12. O-Acetyl-L-homoserine succinate-lyase (adding cysteine), EC 2.5.1.48
   O-Acetyl-L-homoserine + L-cysteine -> Acetate + L-cystathionine + H+  (cytosol)
   Genes: ERR2221199.contigs.RAST.CDS.1430
   MetaNetX MNXR79604

13. cystathionine b-lyase, EC 4.4.1.8
   L-cystathionine + H2O -> L-homocysteine + Ammonium + Pyruvate  (cytosol)
   Genes: ERR2221199.contigs.RAST.CDS.3105
   MetaNetX MNXR93712

14. O-succinylhomoserine lyase reversible, EC 4.2.99.9
   L-cysteine + O-Succinyl-L-homoserine <-> L-cystathionine + H+ + Succinate  (cytosol)
   Genes: ERR2221199.contigs.RAST.CDS.1430
   MetaNetX MNXR15065

15. O-succinylhomoserine lyase (H2S), irreversible, EC 4.2.99.9
   Hydrogen sulfide + O-Succinyl-L-homoserine -> H+ + L-homocysteine + Succinate  (cytosol)
   Genes: ERR2221199.contigs.RAST.CDS.655 or ERR2221199.contigs.RAST.CDS.101
   MetaNetX MNXR32404

16. homoserine O-succinyltransferase, EC 2.3.1.46
   L-homoserine + Succinyl-CoA -> CoA + O-Succinyl-L-homoserine  (cytosol)
   Genes: ERR2221199.contigs.RAST.CDS.2028
   MetaNetX MNXR3051

17. O-succinylhomoserine lyase (elimination)
   H2O + O-Succinyl-L-homoserine -> 2-Oxobutanoate + H+ + Ammonium + Succinate  (cytosol)
   Genes: ERR2221199.contigs.RAST.CDS.1430

18. Serine acetyltransferase (EC 2.3.1.30)
   Acetyl-CoA + L-serine -> O-Acetyl-L-serine + CoA  (cytosol)
   Genes: ERR2221199.contigs.RAST.CDS.412
   MetaNetX MNXR4808

19. L-Serine Ammonia-Lyase Ec:4.3.1.17
   L-serine -> Ammonium + Pyruvate  (cytosol)
   Genes: (ERR2221199.contigs.RAST.CDS.1112 or ERR2221199.contigs.RAST.CDS.1181) and (ERR2221199.contigs.RAST.CDS.1180 or ERR2221199.contigs.RAST.CDS.1113)
   MetaNetX MNXR84190

Genes: ERR2221199.contigs.RAST.CDS.65, ERR2221199.contigs.RAST.CDS.101, ERR2221199.contigs.RAST.CDS.655, ERR2221199.contigs.RAST.CDS.3105, ERR2221199.contigs.RAST.CDS.1432, ERR2221199.contigs.RAST.CDS.558, ERR2221199.contigs.RAST.CDS.2126, ERR2221199.contigs.RAST.CDS.2028, ERR2221199.contigs.RAST.CDS.2184, ERR2221199.contigs.RAST.CDS.2942, ERR2221199.contigs.RAST.CDS.1430, ERR2221199.contigs.RAST.CDS.404, ERR2221199.contigs.RAST.CDS.403, ERR2221199.contigs.RAST.CDS.412, ERR2221199.contigs.RAST.CDS.1112, ERR2221199.contigs.RAST.CDS.1181, ERR2221199.contigs.RAST.CDS.1180, ERR2221199.contigs.RAST.CDS.1113

Subsystem: Methionine and cysteine metabolism